L-methionine biosynthesis via salvage pathway in Aerococcus viridans

Class: Amino-acid biosynthesis. Proteins placed by automatic annotation (unreviewed entries).

Other members. Genes: mtnN (CJ191_04380, A0A2N6UE83), CJ191_03170 (A0A2N6UF32)
